Gut microbiome atlas model msp_0632: Phosphonate and phosphinate metabolism
Organism: unclassified Ruminococcaceae (metagenomic species pangenome msp_0632)
3 reactions.
The model file names no subsystems; reactions are grouped by the subsystem or pathway that their identifiers have in BiGG, VMH, KEGG or MetaCyc, so a group may be only a fragment of its pathway.

1. CTP:choline-phosphate cytidylyltransferase, EC 2.7.7.15
   CTP + H+ + 2-Trimethylaminoethylphosphonate <-> PPi + CMP-2-trimethylaminoethylphosphonate  (cytosol)

2. (2-Aminoethyl)phosphonate:pyruvate aminotransferase, EC 2.6.1.37
   Pyruvate + Ciliatine <-> L-Alanine + Phosphonoacetaldehyde  (cytosol)

3. acetyl-CoA:demethylphosphinothricin N-acetyltransferase, EC 2.3.1.-, 2.3.1.183
   Acetyl-CoA + Demethylphosphinothricin <-> CoA + N-Adpt  (cytosol)